Cell wall organisation > sporopollenin > biosynthesis > long-chain fatty acid hydroxylase
Cardamine hirsuta, MapMan bin assignment (PLAZA 5.0)

Identifier: 21.8.1.8
Parent bin: Cell wall organisation > sporopollenin > biosynthesis

Genes assigned to this bin (1):
- CARHR062430
